Gut microbiome atlas model msp_1002: Pentose and glucuronate interconversions
Organism: unclassified Ruminococcaceae (metagenomic species pangenome msp_1002)
19 reactions.
The model file names no subsystems; reactions are grouped by the subsystem or pathway that their identifiers have in BiGG, VMH, KEGG or MetaCyc, so a group may be only a fragment of its pathway.

1. UTP:alpha-D-glucose-1-phosphate uridylyltransferase, EC 2.7.7.9
   UTP + Glucose-1-phosphate <=> PPi + UDP-glucose  (cytosol)

2. UDPglucose:NAD+ oxidoreductase, EC 1.1.1.22
   H2O + 2 NAD + UDP-glucose => 2 NADH + 3 H+ + UDPglucuronate  (cytosol)

3. D-xylose:NADP+ 1-oxidoreductase, EC 1.1.1.179
   NADP + Xylose <=> NADPH + H+ + D-Xylonolactone  (cytosol)

4. D-Ribitol-5-phosphate:NADP+ 2-oxidoreductase, EC 1.1.1.137
   NADP + Ribitol 5-phosphate <=> NADPH + H+ + D-Ribulose5-phosphate  (cytosol)

5. ATP:D-ribulose 5-phosphotransferase, EC 2.7.1.16, 2.7.1.47
   ATP + D-Ribulose => ADP + D-Ribulose5-phosphate  (cytosol)

6. D-Altronate hydro-lyase, EC 4.2.1.7
   D-Altronate => H2O + 2-keto-3-deoxygluconate  (cytosol)

7. 2-Dehydro-3-deoxy-D-gluconate:NAD+ 5-oxidoreductase, EC 1.1.1.125, 1.1.1.127
   NADH + H+ + 2,5-Diketo-3-deoxy-D-gluconate => NAD + 2-keto-3-deoxygluconate  (cytosol)

8. ATP:D-xylulose 5-phosphotransferase, EC 2.7.1.17
   ATP + D-Lyxulose => ADP + D-Xylulose5-phosphate  (cytosol)

9. L-ribulose-5-phosphate 4-epimerase, EC 5.1.3.4
   L-ribulose-5-phosphate <=> D-Xylulose5-phosphate  (cytosol)

10. L-Arabinose ketol-isomerase, EC 5.3.1.4
   L-Arabinose <=> L-Ribulose  (cytosol)

11. ATP:L-ribulose 5-phosphotransferase, EC 2.7.1.16
   ATP + L-Ribulose => ADP + L-ribulose-5-phosphate  (cytosol)

12. D-Altronate:NAD+ 3-oxidoreductase, EC 1.1.1.58
   NAD + D-Altronate <=> NADH + H+ + D-Tagaturonate  (cytosol)

13. D-Galacturonate ketol-isomerase, EC 5.3.1.12
   D-Galacturonate <=> D-Tagaturonate  (cytosol)

14. CTP:D-ribitol-5-phosphate cytidylyltransferase, EC 2.7.7.40
   CTP + Ribitol 5-phosphate <=> PPi + CDP-ribitol  (cytosol)

15. D-mannonate hydro-lyase, EC 4.2.1.8
   D-Mannonate => H2O + 2-keto-3-deoxygluconate  (cytosol)

16. 3-dehydro-L-gulonate-6-phosphate carboxy-lyase, EC 4.1.1.85
   H+ + 3-keto-L-gulonate-6-phosphate => CO2 + L-Xylulose 5-phosphate  (cytosol)

17. rxn05122, EC 3.2.1.67
   H2O + Digalacturonate => 2 D-Galacturonate  (cytosol)

18. beta-D-Glucuronoside glucuronosohydrolase, EC 3.2.1.31
   H2O + Glucuronide => Alcohol + Glucuronate  (cytosol)

19. D-Glucuronate ketol-isomerase, EC 5.3.1.12
   Glucuronate <=> D-Fructuronate  (cytosol)